A KEGG organism pathway
Organism: Ligilactobacillus acidipiscis (Prokaryotes > Bacteria > Bacilli > Ligilactobacillus)
Derived from the reference map by orthology, which does not show that the pathway is active here.

[Reactions]
Protoporphyrin => Heme. Protoporphyrin + Fe2+ <=> Heme + 2 H+ (R00310, EC 4.98.1.1). Catalysed by protoporphyrin/coproporphyrin ferrochelatase: LAC1533_2034.
Cob(II)yrinate a,c diamide => Adenosyl cobyrinate a,c diamide. 2 ATP + 2 Cob(II)yrinate a,c diamide + [Reduced NADPH---hemoprotein reductase] <=> 2 Triphosphate + 2 Adenosyl cobyrinate a,c diamide + [Oxidized NADPH---hemoprotein reductase] (R12184, EC 2.5.1.17). Catalysed by cob(I)alamin adenosyltransferase: LAC1533_2225.
Coproporphyrin III => Fe-coproporphyrin III. Fe-coproporphyrin III + 2 H+ <=> Coproporphyrin III + Fe2+ (R11329, EC 4.99.1.9). Catalysed by protoporphyrin/coproporphyrin ferrochelatase: LAC1533_2034.
Cob(I)yrinate a,c diamide => Adenosyl cobyrinate a,c diamide. Cob(I)yrinate a,c diamide + ATP <=> Adenosyl cobyrinate a,c diamide + Triphosphate (R05220, EC 2.5.1.17). Catalysed by cob(I)alamin adenosyltransferase: LAC1533_2225.
Cob(I)alamin => Cobamide coenzyme. ATP + Cob(I)alamin <=> Triphosphate + Cobamide coenzyme (R01492, EC 2.5.1.17). Catalysed by cob(I)alamin adenosyltransferase: LAC1533_2225.
Cobinamide => Adenosyl cobinamide. ATP + Cobinamide <=> Triphosphate + Adenosyl cobinamide (R07268, EC 2.5.1.17). Catalysed by cob(I)alamin adenosyltransferase: LAC1533_2225.

This pathway is Porphyrin metabolism - Ligilactobacillus acidipiscis.
KEGG pathway laca00860
Class: Metabolism > Metabolism of cofactors and vitamins
